A KEGG organism pathway
Organism: Streptomyces vinaceus (Prokaryotes > Bacteria > Actinomycetota > Streptomyces)
Projected from a reference pathway through KEGG orthologs, so not all of it need apply to this organism.

## Reactions
L-Tyrosine <=> 3-(4-Hydroxyphenyl)pyruvate. L-Tyrosine + 2-Oxoglutarate <=> 3-(4-Hydroxyphenyl)pyruvate + L-Glutamate (R00734, EC 2.6.1.1, 2.6.1.9). Catalysed by aspartate aminotransferase: CP980_14020; aspartate aminotransferase: CP980_28850; histidinol-phosphate aminotransferase: hisC (CP980_17210), CP980_24605, CP980_25490.
Prephenate => 3-(4-Hydroxyphenyl)pyruvate. Prephenate + NAD+ <=> 3-(4-Hydroxyphenyl)pyruvate + CO2 + NADH + H+ (R01728, EC 1.3.1.12). Catalysed by prephenate dehydrogenase: CP980_26005.

The pathway described above: Novobiocin biosynthesis - Streptomyces vinaceus
KEGG pathway svn00401
Class: Metabolism > Biosynthesis of other secondary metabolites
